Organism: Companilactobacillus farciminis. Proteins placed by automatic annotation (unreviewed entries).

Sub-pathway: adenosylcobalamin from cob(II)yrinate a,c-diamide
Step 2 of 7: corrinoid adenosyltransferase (EC 2.5.1.17). Genes: C5L30_000742 (A0A4R5NCV9)
  2 cob(II)alamin + reduced [electron-transfer flavoprotein] + 2 ATP = 2 adenosylcob(III)alamin + 2 triphosphate + oxidized [electron-transfer flavoprotein] + 3 H(+) [RHEA:28671]
  2 cob(II)yrinate a,c diamide + reduced [electron-transfer flavoprotein] + 2 ATP = 2 adenosylcob(III)yrinate a,c-diamide + 2 triphosphate + oxidized [electron-transfer flavoprotein] + 3 H(+) [RHEA:11528]

Pathway: adenosylcobalamin biosynthesis (cofactor biosynthesis) in Companilactobacillus farciminis.
